Organism: Physcomitrium patens
Source: MapMan bin assignment (PLAZA 5.0)

SUN-WIP complex (2):
- LOC112284775 (SUN domain-containing protein 2)
- LOC112288892 (SUN domain-containing protein 2)

MapMan bin: Cytoskeleton organisation > nuclear dynamics > nuclear movement
Identifier: 20.4.2
Parent bin: Cytoskeleton organisation > nuclear dynamics
Child terms with annotated genes: Cytoskeleton organisation > nuclear dynamics > nuclear movement > SUN-WIP cytoskeleton-nucleoskeleton-linker complex (2)
